4-amino-4-deoxy-alpha-L-arabinose undecaprenyl phosphate biosynthesis in Xenorhabdus cabanillasii

Class: Glycolipid biosynthesis. Proteins placed by automatic annotation (unreviewed entries).

Sub-pathway: 4-amino-4-deoxy-alpha-L-arabinose undecaprenyl phosphate from UDP-4-deoxy-4-formamido-beta-L-arabinose and undecaprenyl phosphate
Step 1 of 2: undecaprenyl-phosphate 4-deoxy-4-formamido-L-arabinose transferase (EC 2.4.2.53). Genes: arnC (BDD26_2778, A0A3D9UHS5)
  UDP-4-deoxy-4-formamido-beta-L-arabinose + di-trans,octa-cis-undecaprenyl phosphate = 4-deoxy-4-formamido-alpha-L-arabinopyranosyl di-trans,octa-cis-undecaprenyl phosphate + UDP [RHEA:27722]
Step 2 of 2: 4-deoxy-4-formamido-L-arabinose-phosphoundecaprenol deformylase (EC 3.5.1.n3). Genes: arnD (BDD26_2780, A0A3D9UMT4)
  4-deoxy-4-formamido-alpha-L-arabinopyranosyl di-trans,octa-cis-undecaprenyl phosphate + H2O = 4-amino-4-deoxy-alpha-L-arabinopyranosyl di-trans,octa-cis-undecaprenyl phosphate + formate [RHEA:27734]
